A KEGG organism pathway
Organism: Leucobacter muris (Prokaryotes > Bacteria > Actinomycetota > Leucobacter)
The steps and any description are KEGG's general ones. This genome's genes are matched to them by orthology.
Only part of this genome's gene assignments is listed here.

[Reactions]
meso-2,6-Diaminoheptanedioate => L-Lysine. meso-2,6-Diaminoheptanedioate <=> L-Lysine + CO2 (R00451, EC 4.1.1.20). Catalysed by diaminopimelate decarboxylase: lysA (Leucomu_00340), lysA (Leucomu_10595).
2,3,4,5-Tetrahydrodipicolinate => N-Succinyl-2-L-amino-6-oxoheptanedioate. Succinyl-CoA + 2,3,4,5-Tetrahydrodipicolinate + H2O <=> CoA + N-Succinyl-2-L-amino-6-oxoheptanedioate (R04365, EC 2.3.1.117). Catalysed by 2,3,4,5-tetrahydropyridine-2,6-dicarboxylate N-succinyltransferase: dapD (Leucomu_05570).
N-Succinyl-2-L-amino-6-oxoheptanedioate <=> N-Succinyl-LL-2,6-diaminoheptanedioate. N-Succinyl-LL-2,6-diaminoheptanedioate + 2-Oxoglutarate <=> N-Succinyl-2-L-amino-6-oxoheptanedioate + L-Glutamate (R04475, EC 2.6.1.17). Catalysed by N-succinyldiaminopimelate aminotransferase: dapC (Leucomu_12595).
meso-2,6-Diaminoheptanedioate => UDP-N-acetylmuramoyl-L-alanyl-gamma-D-glutamyl-meso-2,6-diaminopimelate. ATP + UDP-N-acetylmuramoyl-L-alanyl-D-glutamate + meso-2,6-Diaminoheptanedioate <=> ADP + Orthophosphate + UDP-N-acetylmuramoyl-L-alanyl-gamma-D-glutamyl-meso-2,6-diaminopimelate (R02788, EC 6.3.2.13). Catalysed by UDP-N-acetylmuramoyl-L-alanyl-D-glutamate--2,6-diaminopimelate ligase: Leucomu_09090.
UDP-N-acetylmuramoyl-L-alanyl-gamma-D-glutamyl-meso-2,6-diaminopimelate => UDP-N-acetylmuramoyl-L-alanyl-D-glutamyl-6-carboxy-L-lysyl-D-alanyl-D-alanine. ATP + UDP-N-acetylmuramoyl-L-alanyl-gamma-D-glutamyl-meso-2,6-diaminopimelate + D-Alanyl-D-alanine <=> ADP + Orthophosphate + UDP-N-acetylmuramoyl-L-alanyl-D-glutamyl-6-carboxy-L-lysyl-D-alanyl-D-alanine (R04617, EC 6.3.2.10). Catalysed by UDP-N-acetylmuramoyl-tripeptide--D-alanyl-D-alanine ligase: Leucomu_09085.

This pathway is Lysine biosynthesis - Leucobacter muris.
KEGG pathway leu00300
Class: Metabolism > Amino acid metabolism

[Modules complete in this genome]
Lysine biosynthesis, succinyl-DAP pathway, aspartate => lysine (M00016)
